A KEGG organism pathway
Organism: Streptomyces moderatus (Prokaryotes > Bacteria > Actinomycetota > Streptomyces)
Projected from a reference pathway through KEGG orthologs, so not all of it need apply to this organism.
Only part of this genome's gene assignments is listed here.

Reactions:
- 2-Hydroxy-2,4-pentadienoate => 4-Hydroxy-2-oxopentanoate. 2-Hydroxy-2,4-pentadienoate + H2O <=> 4-Hydroxy-2-oxopentanoate (R02601, EC 4.2.1.80). Catalysed by 2-keto-4-pentenoate hydratase: POD33_23300.
- 4-Hydroxy-2-oxopentanoate => Pyruvate + Acetaldehyde. Acetaldehyde + Pyruvate <=> 4-Hydroxy-2-oxopentanoate (R00750, EC 4.1.3.39). Catalysed by 4-hydroxy 2-oxovalerate aldolase: dmpG (POD33_23290).
- Acetaldehyde <=> Acetyl-CoA. Acetaldehyde + CoA + NAD+ <=> Acetyl-CoA + NADH + H+ (R00228, EC 1.2.1.10). Catalysed by acetaldehyde dehydrogenase: POD33_23295.

This pathway is Xylene degradation - Streptomyces moderatus.
KEGG pathway smod00622
Class: Metabolism > Xenobiotics biodegradation and metabolism
